MapMan bin: Solute transport > primary active transport > V-type ATPase complex > membrane V0 subcomplex
Species: Ostreococcus lucimarinus
Database: MapMan bin assignment (Mercator4 X4, Ensembl Plants 39)
Identifier: 24.1.1.1
Parent bin: Solute transport > primary active transport > V-type ATPase complex
Child terms with annotated genes: Solute transport > primary active transport > V-type ATPase complex > membrane V0 subcomplex > subunit a (1); Solute transport > primary active transport > V-type ATPase complex > membrane V0 subcomplex > subunit c (3); Solute transport > primary active transport > V-type ATPase complex > membrane V0 subcomplex > subunit d (1); Solute transport > primary active transport > V-type ATPase complex > membrane V0 subcomplex > subunit e (1)

Solute transport > primary active transport > V-type ATPase complex > membrane V0 subcomplex > subunit a (1):
- OSTLU_46292 (F-ATPase family transporter: protons (vacuolar))

Solute transport > primary active transport > V-type ATPase complex > membrane V0 subcomplex > subunit c (3):
VatL, OSTLU_35397, OSTLU_13768

Solute transport > primary active transport > V-type ATPase complex > membrane V0 subcomplex > subunit d (1):
VaoD

Solute transport > primary active transport > V-type ATPase complex > membrane V0 subcomplex > subunit e (1):
- OSTLU_32674 (F-ATPase family transporter: protons (vacuolar))
